Propanoate degradation in Dickeya parazeae Ech586

Class: Organic acid metabolism. Proteins placed by automatic annotation (unreviewed entries).

Member: aconitate hydratase (EC 4.2.1.3); 2-methylisocitrate dehydratase (EC 4.2.1.99). Genes: Dd586_3503 (D2BWI0), Dd586_2559 (D2C325)
  citrate = D-threo-isocitrate [RHEA:10336]
  (2S,3R)-3-hydroxybutane-1,2,3-tricarboxylate = 2-methyl-cis-aconitate + H2O [RHEA:17941]
